Organism: Oryza barthii

Inferred computationally, by protein orthology, from the curated rice pathway; names of forms and residue numbers follow that pathway's proteins.

Steps:

Step 1: Aspartate aminotransferase
Equation: L-Glu + OA -> L-Asp + 2OG
Location: cytosol
Catalysed by: aspartate transaminase, L-aspartate:2-oxoglutarate transaminase activity (EC 2.6.1.1)
Where:
  L-Glu = L-glutamate(1-)
  OA = oxaloacetate(2-)
  L-Asp = L-aspartate(1-)
  2OG = 2-oxoglutarate(2-)
  aspartate transaminase = any of OBART02G10000, OBART02G35990, OBART01G31740, OBART06G17900, OBART01G38820
Follows, from another pathway: Asparaginase
Leads on, in another pathway, to: Formation of L-Asn catalyzed by asparagine synthase

Participating genes (5): OBART01G31740, OBART01G38820, OBART02G10000, OBART02G35990, OBART06G17900

These steps make up the pathway: Aspartate biosynthesis I
Plant Reactome R-OBA-1119281; GO: L-aspartate biosynthetic process (GO:0006532)

Part of: Amino acid biosynthesis